Organism: Flagellimonas chongwuensis. Proteins placed by automatic annotation (unreviewed entries).

Sub-pathway: N-formimidoyl-L-glutamate from L-histidine
Step 1 of 3: histidine ammonia-lyase (EC 4.3.1.3). Genes: hutH (GUA46_06620, A0A850NL68)
  L-histidine = trans-urocanate + NH4(+) [RHEA:21232]
Step 2 of 3: urocanate hydratase (EC 4.2.1.49). Genes: GUA46_06630 (A0A850NDS0)
  4-imidazolone-5-propanoate = trans-urocanate + H2O [RHEA:13101]

Sub-pathway: L-glutamate from N-formimidoyl-L-glutamate (hydrolase route)
Step 1 of 1: formimidoylglutamase (EC 3.5.3.8). Genes: hutG (GUA46_06635, A0A850NGI9)
  N-formimidoyl-L-glutamate + H2O = formamide + L-glutamate [RHEA:22492]

Pathway: L-histidine degradation into L-glutamate (amino-acid degradation) in Flagellimonas chongwuensis.
